A KEGG organism pathway
Organism: Planktothrix rubescens (Prokaryotes > Bacteria > Cyanobacteriota > Planktothrix)
The steps and any description are KEGG's general ones. This genome's genes are matched to them by orthology.

Reaction sequence 1 (genes listed for only part of it):
1. D-Glucose 1-phosphate => UDP-glucose. UTP + D-Glucose 1-phosphate <=> Diphosphate + UDP-glucose (R00289, EC 2.7.7.9). Catalysed by UTP---glucose-1-phosphate uridylyltransferase: cugP (PCC7821_04068).
2. UDP-glucose => Amylose. Reaction R00292. No gene is listed for this step.
3. From the substrate of step 1: D-Glucose 1-phosphate => ADP-glucose. ATP + D-Glucose 1-phosphate <=> Diphosphate + ADP-glucose (R00948, EC 2.7.7.27). Catalysed by glucose-1-phosphate adenylyltransferase: glgC (PCC7821_02034).
4. ADP-glucose => Amylose. ADP-glucose + Amylose <=> ADP + Amylose (R02421, EC 2.4.1.21). Catalysed by starch synthase: glgA1 (PCC7821_02403), glgA1 (PCC7821_04545).
5. Amylose <=> Starch (R02110, EC 2.4.1.18). Catalysed by 1,4-alpha-glucan branching enzyme: glgB (PCC7821_00184); 1,4-alpha-glucan branching enzyme: PCC7821_02019.

Reaction sequence 2 (genes listed for only part of it):
1. D-Glucose 1-phosphate => ADP-glucose. Reaction R00948 (glgC), as in step 3 of reaction sequence 1.
2. ADP-glucose => Amylose. Reaction R02421 (glgA1), as in step 4 of reaction sequence 1.
3. Amylose => Starch. Reaction R02110 (glgB, PCC7821_02019), as in step 5 of reaction sequence 1.
4. Starch => Maltodextrin. Reaction R11261. No gene is listed for this step.
5. Maltodextrin <=> 1-alpha-D-[(1->4)-alpha-D-Glucosyl](n-1)-alpha-D-glucopyranoside (R01824, EC 5.4.99.15). Catalysed by (1->4)-alpha-D-glucan 1-alpha-D-glucosylmutase: treY (PCC7821_00726).
6. 1-alpha-D-[(1->4)-alpha-D-Glucosyl](n-1)-alpha-D-glucopyranoside => alpha,alpha-Trehalose. 1-alpha-D-[(1->4)-alpha-D-Glucosyl](n-1)-alpha-D-glucopyranoside + H2O <=> alpha,alpha-Trehalose + Maltodextrin (R11256, EC 3.2.1.141). Catalysed by maltooligosyltrehalose trehalohydrolase: treZ (PCC7821_00727).

Reaction sequence 3:
1. Starch => D-Glucose 1-phosphate. Starch + Orthophosphate <=> Amylose + D-Glucose 1-phosphate (R02111, EC 2.4.1.1). Catalysed by glycogen phosphorylase: glgP (PCC7821_03767), glgP (PCC7821_04475); 4-alpha-glucanotransferase: malQ (PCC7821_00028), malQ (PCC7821_03253).
2. D-Glucose 1-phosphate <=> D-Glucose 6-phosphate (R08639, EC 5.4.2.2). Catalysed by phosphoglucomutase: pgm (PCC7821_02469).

Further reactions:
D-Glucose 1-phosphate => CDP-glucose. CTP + D-Glucose 1-phosphate <=> Diphosphate + CDP-glucose (R00956, EC 2.7.7.33). Catalysed by glucose-1-phosphate cytidylyltransferase: rfbF (PCC7821_04168).
D-Glucose => D-Glucose 6-phosphate. ATP + D-Glucose <=> ADP + D-Glucose 6-phosphate (R00299, EC 2.7.1.2). Catalysed by glucokinase: glk (PCC7821_03049); glucokinase: xylR (PCC7821_03044).
D-Glucose 6-phosphate <=> D-Fructose 6-phosphate (R00771, EC 5.3.1.9). Catalysed by glucose-6-phosphate isomerase: pgi (PCC7821_04330).
Cellobiose => D-Glucose. Cellobiose + H2O <=> 2 D-Glucose (R00306, EC 3.2.1.21). Catalysed by beta-glucosidase: cht60 (PCC7821_04574).
Cellodextrin => Cellobiose + D-Glucose. Cellodextrin + (n-2) H2O <=> (n-2) D-Glucose + Cellobiose (R02887, EC 3.2.1.21). Catalysed by beta-glucosidase: cht60.
Starch <=> Dextrin + Maltose (R02112, EC 3.2.1.1, 3.2.1.133). Catalysed by alpha-amylase: amyS (PCC7821_01216); cyclomaltodextrinase / maltogenic alpha-amylase / neopullulanase: tvaII (PCC7821_02031); maltose alpha-D-glucosyltransferase / alpha-amylase: treS (PCC7821_00723).
Maltose => D-Glucose. Maltose + H2O <=> 2 D-Glucose (R00028, EC 3.2.1.20). Catalysed by alpha-glucosidase: PCC7821_02842.
Maltose <=> alpha,alpha-Trehalose (R01557, EC 5.4.99.16). Catalysed by maltose alpha-D-glucosyltransferase / alpha-amylase: treS.
Maltose => D-Glucose + Amylose. Amylose + n D-Glucose <=> n Maltose (R05196, EC 2.4.1.25). Catalysed by 4-alpha-glucanotransferase: malQ.
Cyclomaltodextrin => Maltodextrin. Cyclomaltodextrin + H2O <=> Maltodextrin (R03122, EC 3.2.1.54). Catalysed by cyclomaltodextrinase / maltogenic alpha-amylase / neopullulanase: tvaII.
Maltodextrin => Maltose. Maltodextrin + H2O <=> Maltose (R11262, EC 3.2.1.1, 3.2.1.133). Catalysed by alpha-amylase: amyS; cyclomaltodextrinase / maltogenic alpha-amylase / neopullulanase: tvaII; maltose alpha-D-glucosyltransferase / alpha-amylase: treS.
Sucrose => D-Glucose + D-Fructose. Sucrose + H2O <=> D-Fructose + D-Glucose (R00801, EC 3.2.1.20). Catalysed by alpha-glucosidase: PCC7821_02842.
D-Fructose => D-Fructose 6-phosphate. ATP + D-Fructose <=> ADP + D-Fructose 6-phosphate (R00760, EC 2.7.1.4). Catalysed by fructokinase: PCC7821_04394.
beta-D-Glucoside => D-Glucose. beta-D-Glucoside + H2O <=> D-Glucose + ROH (R03527, EC 3.2.1.21). Catalysed by beta-glucosidase: cht60.

This pathway is Starch and sucrose metabolism - Planktothrix rubescens.
KEGG pathway prun00500
Class: Metabolism > Carbohydrate metabolism

Modules complete in this genome:
Glycogen biosynthesis, glucose-1P => glycogen/starch (M00854)
